L-arginine biosynthesis in Ruegeria denitrificans

Class: Amino-acid biosynthesis. Proteins placed by automatic annotation (unreviewed entries).

Sub-pathway: N(2)-acetyl-L-ornithine from L-glutamate
Step 1 of 4: amino-acid N-acetyltransferase (EC 2.3.1.1); glutamate N-acetyltransferase (EC 2.3.1.35). Genes: argJ (RUE5091_03627, A0A0P1IHH7)
  L-glutamate + acetyl-CoA = N-acetyl-L-glutamate + CoA + H(+) [RHEA:24292]
  N(2)-acetyl-L-ornithine + L-glutamate = N-acetyl-L-glutamate + L-ornithine [RHEA:15349]
Step 2 of 4: acetylglutamate kinase (EC 2.7.2.8). Genes: argB (RUE5091_03835, A0A0N7MAR9)
  N-acetyl-L-glutamate + ATP = N-acetyl-L-glutamyl 5-phosphate + ADP [RHEA:14629]
Step 3 of 4: N-acetyl-gamma-glutamyl-phosphate reductase (EC 1.2.1.38). Genes: argC (RUE5091_01660, A0A0P1I863)
  N-acetyl-L-glutamate 5-semialdehyde + phosphate + NADP(+) = N-acetyl-L-glutamyl 5-phosphate + NADPH + H(+) [RHEA:21588]
Step 4 of 4: acetylornithine transaminase (EC 2.6.1.11). Genes: aruC (RUE5091_02691, A0A0P1ICI7)
  N(2)-acetyl-L-ornithine + 2-oxoglutarate = N-acetyl-L-glutamate 5-semialdehyde + L-glutamate [RHEA:18049]

Sub-pathway: carbamoyl phosphate from bicarbonate
Step 1 of 1: carbamoyl-phosphate synthase (glutamine-hydrolyzing) (EC 6.3.5.5). Genes: carA (RUE5091_01174, A0A0P1I5Z0)
  hydrogencarbonate + L-glutamine + 2 ATP + H2O = carbamoyl phosphate + L-glutamate + 2 ADP + phosphate + 2 H(+) [RHEA:18633]
  L-glutamine + H2O = L-glutamate + NH4(+) [RHEA:15889]
Step 1 of 1: carbamoyl-phosphate synthase (glutamine-hydrolyzing) (EC 6.3.5.5); carbamoyl-phosphate synthase (ammonia) (EC 6.3.4.16). Genes: carB (RUE5091_00279, A0A0P1I1Q8)
  hydrogencarbonate + L-glutamine + 2 ATP + H2O = carbamoyl phosphate + L-glutamate + 2 ADP + phosphate + 2 H(+) [RHEA:18633]
  hydrogencarbonate + NH4(+) + 2 ATP = carbamoyl phosphate + 2 ADP + phosphate + 2 H(+) [RHEA:18029]

Sub-pathway: L-arginine from L-ornithine and carbamoyl phosphate
Step 2 of 3: argininosuccinate synthase (EC 6.3.4.5). Genes: argG (RUE5091_03667, A0A0N7MAM8)
  L-citrulline + L-aspartate + ATP = 2-(N(omega)-L-arginino)succinate + AMP + diphosphate + H(+) [RHEA:10932]
Step 3 of 3: argininosuccinate lyase (EC 4.3.2.1). Genes: argH1 (RUE5091_02165, A0A0P1I9Z3)
  2-(N(omega)-L-arginino)succinate = fumarate + L-arginine [RHEA:24020]
